Protein homeostasis > autophagy > phagophore expansion > membrane shuttling > ATG9-2-18 membrane-recruiting complex
Ceratophyllum demersum, MapMan bin assignment (PLAZA 5.0)

Identifier: 19.3.3.5.1
Parent bin: Protein homeostasis > autophagy > phagophore expansion > membrane shuttling
Child terms with annotated genes: Protein homeostasis > autophagy > phagophore expansion > membrane shuttling > ATG9-2-18 membrane-recruiting complex > component ATG9 (3); Protein homeostasis > autophagy > phagophore expansion > membrane shuttling > ATG9-2-18 membrane-recruiting complex > component ATG2 (2); Protein homeostasis > autophagy > phagophore expansion > membrane shuttling > ATG9-2-18 membrane-recruiting complex > component ATG18 (9)

Protein homeostasis > autophagy > phagophore expansion > membrane shuttling > ATG9-2-18 membrane-recruiting complex > component ATG9 (3):
CDE02G3928, CDE06G1301, CDE06G1379

Protein homeostasis > autophagy > phagophore expansion > membrane shuttling > ATG9-2-18 membrane-recruiting complex > component ATG2 (2):
CDE09G1277, CDE09G1352

Protein homeostasis > autophagy > phagophore expansion > membrane shuttling > ATG9-2-18 membrane-recruiting complex > component ATG18 (9):
CDE02G0084 CDE02G0976 CDE05G0276 CDE05G2341 CDE06G0193 CDE07G0439 CDE08G1043 CDE09G0870 CDE11G0177
